aldosterone signaling pathway
Ictidomys tridecemlineatus, Rat Genome Database Pathway Ontology annotations

Aldosterone signaling through the mineralocorticoid receptor plays an important role in the balance of fluids and electrolytes in the body. Its biosynthesis is primarily regulated by the renin-angiotensin system and potassium ions concentration.

Identifier: PW:0000568
Parent terms: is a transcription factor mediated signaling pathway; is a mineralocorticoid signaling pathway; is a transcription pathway via transcription factor mediated signaling
Evidence codes: ISO sequence orthology

Genes annotated directly (21):
- Casp8ap2 (caspase 8 associated protein 2): ISO PMID:21784126
- Crebbp (CREB binding lysine acetyltransferase): ISO PMID:21784126
- Daxx (death domain associated protein): ISO PMID:21784126
- Dhx9 (DExH-box helicase 9): ISO PMID:21784126
- Ell (elongation factor for RNA polymerase II): ISO PMID:21784126
- Faf1 (Fas associated factor 1): ISO PMID:21784126
- Fkbp4 (FKBP prolyl isomerase 4): ISO PMID:21784126
- Fkbp5 (FKBP prolyl isomerase 5): ISO PMID:21784126
- Hsp90aa1 (heat shock protein 90 alpha family class A member 1): ISO PMID:21784126
- Hsp90ab1 (heat shock protein 90 alpha family class B member 1): ISO PMID:21784126
- Jak2 (Janus kinase 2): ISO PMID:15932931
- Ncoa1 (nuclear receptor coactivator 1): ISO PMID:21784126
- Ncoa2 (nuclear receptor coactivator 2): ISO PMID:21784126
- Ncor1 (nuclear receptor corepressor 1): ISO PMID:21784126
- Ncor2 (nuclear receptor corepressor 2): ISO PMID:21784126
- Nfyc (nuclear transcription factor Y subunit gamma): ISO PMID:21784126
- Nr3c2 (nuclear receptor subfamily 3 group C member 2): ISO PMID:21784126
- Pias1 (protein inhibitor of activated STAT 1): ISO PMID:21784126
- Ppargc1a (PPARG coactivator 1 alpha): ISO PMID:21784126
- Ptges3 (prostaglandin E synthase 3): ISO PMID:21784126
- Ube2i (ubiquitin conjugating enzyme E2 I): ISO PMID:21784126
